Regulon: Phvul.002G088600 targets
Species: Phaseolus vulgaris
Database: PlantRegMap
Method: promoter scan with the factor's binding motif, no further support

Genes with the motif in their promoter (248):
Phvul.001G019200, Phvul.001G040100, Phvul.001G062500, Phvul.001G062600, Phvul.001G067600, Phvul.001G075500, Phvul.001G075600, Phvul.001G090700, Phvul.001G098100, Phvul.001G117700, Phvul.001G118300, Phvul.001G121600, Phvul.001G123700, Phvul.001G127300, Phvul.001G127400, Phvul.001G177400, Phvul.001G177500, Phvul.001G193200, Phvul.001G194600, Phvul.001G195300, Phvul.001G230900, Phvul.001G255000, Phvul.002G010000, Phvul.002G038600, Phvul.002G038700,
Phvul.002G038800, Phvul.002G039100, Phvul.002G039200, Phvul.002G063100, Phvul.002G078500, Phvul.002G092100, Phvul.002G102500, Phvul.002G114000, Phvul.002G135000, Phvul.002G149900, Phvul.002G150400, Phvul.002G155200, Phvul.002G156400, Phvul.002G174200, Phvul.002G181300, Phvul.002G193700, Phvul.002G214800, Phvul.002G215500, Phvul.002G219700, Phvul.002G228500, Phvul.002G245000, Phvul.002G247800, Phvul.002G263800, Phvul.002G269300, Phvul.002G274200,
Phvul.002G280500, Phvul.002G283400, Phvul.002G289400, Phvul.002G297300, Phvul.002G329700, Phvul.003G002500, Phvul.003G002700, Phvul.003G010900, Phvul.003G019200, Phvul.003G025400, Phvul.003G042800, Phvul.003G063200, Phvul.003G068100, Phvul.003G084000, Phvul.003G123300, Phvul.003G126400, Phvul.003G129900, Phvul.003G156900, Phvul.003G167900, Phvul.003G173200, Phvul.003G176300, Phvul.003G201200, Phvul.003G201700, Phvul.003G210600, Phvul.003G213400,
Phvul.003G216600, Phvul.003G228700, Phvul.003G236700, Phvul.003G257500, Phvul.003G265900, Phvul.003G270000, Phvul.003G272600, Phvul.003G283400, Phvul.003G285300, Phvul.004G002600, Phvul.004G008600, Phvul.004G016800, Phvul.004G019200, Phvul.004G033000, Phvul.004G066700, Phvul.004G077700, Phvul.004G086100, Phvul.004G099100, Phvul.004G099300, Phvul.004G099700, Phvul.004G108400, Phvul.004G122500, Phvul.004G125500, Phvul.004G135000, Phvul.004G147600,
Phvul.004G164400, Phvul.004G178700, Phvul.005G002700, Phvul.005G023200, Phvul.005G036600, Phvul.005G039700, Phvul.005G050600, Phvul.005G061900, Phvul.005G062100, Phvul.005G075900, Phvul.005G078200, Phvul.005G081900, Phvul.005G082900, Phvul.005G089400, Phvul.005G102500, Phvul.005G113600, Phvul.005G122900, Phvul.005G126200, Phvul.005G126600, Phvul.005G132500, Phvul.005G134100, Phvul.005G157600, Phvul.005G172800, Phvul.006G006700, Phvul.006G011200,
Phvul.006G015200, Phvul.006G015300, Phvul.006G020900, Phvul.006G029500, Phvul.006G045900, Phvul.006G049700, Phvul.006G064800, Phvul.006G072200, Phvul.006G074300, Phvul.006G077700, Phvul.006G118900, Phvul.006G124400, Phvul.006G143800, Phvul.006G153900, Phvul.006G163900, Phvul.006G170500, Phvul.006G193400, Phvul.006G201000, Phvul.006G220700, Phvul.007G064700, Phvul.007G075600, Phvul.007G078700, Phvul.007G143000, Phvul.007G145800, Phvul.007G165500,
Phvul.007G195100, Phvul.007G198700, Phvul.007G214800, Phvul.007G241600, Phvul.007G248400, Phvul.007G251400, Phvul.007G251900, Phvul.007G262200, Phvul.007G266500, Phvul.008G016100, Phvul.008G036700, Phvul.008G045000, Phvul.008G071400, Phvul.008G073700, Phvul.008G104100, Phvul.008G107000, Phvul.008G133500, Phvul.008G151600, Phvul.008G154200, Phvul.008G162200, Phvul.008G170700, Phvul.008G198100, Phvul.008G198800, Phvul.008G199900, Phvul.008G202800,
Phvul.008G231300, Phvul.008G239200, Phvul.008G260500, Phvul.008G284500, Phvul.009G004300, Phvul.009G018000, Phvul.009G027900, Phvul.009G052500, Phvul.009G070500, Phvul.009G074500, Phvul.009G074800, Phvul.009G080800, Phvul.009G083500, Phvul.009G089900, Phvul.009G099400, Phvul.009G108800, Phvul.009G120600, Phvul.009G127900, Phvul.009G136400, Phvul.009G163100, Phvul.009G175700, Phvul.009G201100, Phvul.009G202600, Phvul.009G211800, Phvul.009G223600,
Phvul.009G234700, Phvul.009G237400, Phvul.009G243900, Phvul.009G252900, Phvul.009G260300, Phvul.010G016100, Phvul.010G066700, Phvul.010G066900, Phvul.010G070600, Phvul.010G073500, Phvul.010G074400, Phvul.010G089700, Phvul.010G101900, Phvul.010G119200, Phvul.010G129900, Phvul.010G131600, Phvul.011G002000, Phvul.011G013500, Phvul.011G022100, Phvul.011G050000, Phvul.011G050300, Phvul.011G051100, Phvul.011G056800, Phvul.011G061800, Phvul.011G065600,
Phvul.011G078300, Phvul.011G090100, Phvul.011G092600, Phvul.011G096200, Phvul.011G101500, Phvul.011G106200, Phvul.011G119700, Phvul.011G134900, Phvul.011G137200, Phvul.011G150300, Phvul.011G151800, Phvul.011G164500, Phvul.011G166900, Phvul.011G169300, Phvul.011G172100, Phvul.011G174000, Phvul.011G176400, Phvul.011G182800, Phvul.011G187600, Phvul.011G196900, Phvul.011G210400, Phvul.L003100, Phvul.L010400
